Fatty acid biosynthesis in Rhodotorula sp.
Subsystem of Rhodotorula sp. strain JG-1b (RamanLab/Metabolic-Modelling-of-the-ISS-Microbiome), a genome-scale metabolic model of Rhodotorula sp.. It holds 21 reactions and 9 genes.
The model file names no subsystems; reactions are grouped by the subsystem or pathway that their identifiers have in BiGG, VMH, KEGG or MetaCyc, so a group may be only a fragment of its pathway.

- ATP + CoA + hexacosanoate <-> AMP + Hexacosanoyl-CoA + PPi in the z6. fatty-acid--CoA ligase (n-C26:0), peroxisomal, encoded by RHOSPDRAFT_21670. MetaNetX MNXR128076.
- ATP + CoA + tetracosanoate <-> AMP + PPi + tetracosanoyl-CoA (n-C24:0CoA) in the z6. fatty acid CoA ligase n C240 peroxisomal, encoded by RHOSPDRAFT_21670.
- ATP + CoA + octadecadienoate n C182 <-> AMP + Octadecynoyl-CoA + PPi in the cytosol. fatty acid CoA ligase octadecynoate, encoded by RHOSPDRAFT_33168 and RHOSPDRAFT_26392.
- Acetyl-CoA + ATP + H2CO3 <-> ADP + H+ + Malonyl-CoA + Phosphate in the cytosol. acetyl CoA carboxylase reversible reaction (EC 6.4.1.2), encoded by RHOSPDRAFT_36903. Rhea 11309, 11311; KEGG R00742; MetaNetX MNXR95219.
- ACP + Malonyl-CoA <-> CoA + Malonyl-acyl-carrierprotein- in the cytosol. Malonyl CoA ACP transacylase (EC 2.3.1.86, 2.3.1.85, 2.3.1.39), encoded by RHOSPDRAFT_19103 and RHOSPDRAFT_17435. Rhea 41795; KEGG R01626; MetaNetX MNXR101421.
- Dodecanoyl-ACP + H2O <-> ACP + ddca + H+ in the cytosol. fatty acyl ACP hydrolase (EC 3.1.2.21, 3.1.2.14), encoded by RHOSPDRAFT_19103 and RHOSPDRAFT_17435. Rhea 30120, 30122; KEGG R04014; MetaNetX MNXR108591.
- ACP + Acetyl-CoA <-> Acetyl-ACP + CoA in the cytosol. Acetyl CoA ACP transacylase (EC 2.3.1.180, 2.3.1.86, 2.3.1.179, 2.3.1.85, 2.3.1.38), encoded by RHOSPDRAFT_19103 and RHOSPDRAFT_17435. KEGG R01624; MetaNetX MNXR95376.
- ATP + CoA + Palmitate <-> AMP + Palmitoyl-CoA + PPi in the z6. fatty acid CoA ligase hexadecanoate peroxisomal (EC 6.2.1.3), encoded by RHOSPDRAFT_27524. Rhea 30754; KEGG R01280; MetaNetX MNXR99153.
- ATP + CoA + Palmitate <-> AMP + Palmitoyl-CoA + PPi in the cytosol. fatty acid CoA ligase hexadecanoate (EC 6.2.1.3), encoded by RHOSPDRAFT_33168 and RHOSPDRAFT_26392. Rhea 30754; KEGG R01280; MetaNetX MNXR99153.
- 4 H+ + Malonyl-acyl-carrierprotein- + 3 NADPH + O2 + Palmitoyl-ACP -> ACP + CO2 + 3 H2O + 3 NADP + cis-octadec-11-enoyl-[acyl-carrier protein] in the m0. fatty acyl ACP synthase n C181ACP mitochondrial, encoded by RHOSPDRAFT_32111 and RHOSPDRAFT_14039.
- ACP + Malonyl-CoA <-> CoA + Malonyl-acyl-carrierprotein- in the m0. Malonyl CoA ACP transacylase mitochondrial (EC 2.3.1.86, 2.3.1.85, 2.3.1.39), encoded by RHOSPDRAFT_32111 and RHOSPDRAFT_14039. Rhea 41795; KEGG R01626; MetaNetX MNXR101421.
- Decanoyl-ACP + 3 H+ + Malonyl-acyl-carrierprotein- + 2 NADPH -> ACP + CO2 + Dodecanoyl-ACP + H2O + 2 NADP in the m0. fatty-acyl-ACP synthase (n-C12:0ACP), mitochondrial, encoded by RHOSPDRAFT_32111 and RHOSPDRAFT_14039. MetaNetX MNXR136027.
- Dodecanoyl-ACP + 4 H+ + Malonyl-acyl-carrierprotein- + 3 NADPH + O2 -> ACP + CO2 + 3 H2O + 3 NADP + Tetradecenoyl-ACP in the m0. fatty-acyl-ACP synthase (n-C14:1ACP), mitochondrial, encoded by RHOSPDRAFT_32111 and RHOSPDRAFT_14039. MetaNetX MNXR136023.
- ACP + Acetyl-CoA <-> Acetyl-ACP + CoA in the m0. Acetyl CoA ACP transacylase (EC 2.3.1.180, 2.3.1.86, 2.3.1.179, 2.3.1.85, 2.3.1.38), encoded by RHOSPDRAFT_32111 and RHOSPDRAFT_14039. KEGG R01624; MetaNetX MNXR95376.
- Acetyl-ACP + 9 H+ + 3 Malonyl-acyl-carrierprotein- + 6 NADPH -> 3 ACP + 3 CO2 + 3 H2O + 6 NADP + Octanoyl-ACP in the m0. fatty acyl-ACP synthase (n-C8:0ACP), mitochondrial, lumped reaction, encoded by RHOSPDRAFT_32111 and RHOSPDRAFT_14039. MetaNetX MNXR136014.
- 3 H+ + Malonyl-acyl-carrierprotein- + 2 NADPH + Octanoyl-ACP -> ACP + CO2 + Decanoyl-ACP + H2O + 2 NADP in the m0. fatty-acyl-ACP synthase (n-C10:0ACP), mitochondrial, encoded by RHOSPDRAFT_32111 and RHOSPDRAFT_14039. MetaNetX MNXR136030.
- Dodecanoyl-ACP + 3 H+ + Malonyl-acyl-carrierprotein- + 2 NADPH -> ACP + CO2 + H2O + Myristoyl-ACP + 2 NADP in the m0. fatty acyl ACP synthase n C140ACP mitochondrial, encoded by RHOSPDRAFT_32111 and RHOSPDRAFT_14039.
- 3 H+ + Malonyl-acyl-carrierprotein- + Myristoyl-ACP + 2 NADPH -> ACP + CO2 + H2O + 2 NADP + Palmitoyl-ACP in the m0. fatty acyl ACP synthase n C160ACP mitochondrial, encoded by RHOSPDRAFT_32111 and RHOSPDRAFT_14039.
- 3 H+ + Malonyl-acyl-carrierprotein- + 2 NADPH + Palmitoyl-ACP -> ACP + CO2 + H2O + 2 NADP + Octadecanoyl ACP n C180ACP in the m0. fatty acyl ACP synthase n C180ACP mitochondrial, encoded by RHOSPDRAFT_32111 and RHOSPDRAFT_14039.
- 5 H+ + Malonyl-acyl-carrierprotein- + 4 NADPH + 2 O2 + Palmitoyl-ACP -> ACP + CO2 + 5 H2O + 4 NADP + Octadecynoyl-ACP in the m0. fatty-acyl-ACP synthase (n-C18:2ACP), mitochondrial, encoded by RHOSPDRAFT_32111 and RHOSPDRAFT_14039. MetaNetX MNXR136017.
- 4 H+ + Malonyl-acyl-carrierprotein- + Myristoyl-ACP + 3 NADPH + O2 -> ACP + CO2 + 3 H2O + Hexadecenoyl-ACP + 3 NADP in the m0. fatty acyl ACP synthase n C161ACP mitochondrial, encoded by RHOSPDRAFT_32111 and RHOSPDRAFT_14039.